Organism: Desulfotignum phosphitoxidans DSM 13687. Proteins placed by automatic annotation (unreviewed entries).

Sub-pathway: L-histidine from 5-phospho-alpha-D-ribose 1-diphosphate
Step 1 of 9: ATP phosphoribosyltransferase (EC 2.4.2.17). Genes: hisG (Dpo_1c02860, S0G7H3)
  1-(5-phospho-beta-D-ribosyl)-ATP + diphosphate = 5-phospho-alpha-D-ribose 1-diphosphate + ATP [RHEA:18473]
Step 3 of 9: phosphoribosyl-AMP cyclohydrolase (EC 3.5.4.19); phosphoribosyl-ATP diphosphatase (EC 3.6.1.31). Genes: hisI (Dpo_1c02870, S0G1D1)
  1-(5-phospho-beta-D-ribosyl)-5'-AMP + H2O = 1-(5-phospho-beta-D-ribosyl)-5-[(5-phospho-beta-D-ribosylamino)methylideneamino]imidazole-4-carboxamide [RHEA:20049]
  1-(5-phospho-beta-D-ribosyl)-ATP + H2O = 1-(5-phospho-beta-D-ribosyl)-5'-AMP + diphosphate + H(+) [RHEA:22828]
Step 4 of 9: 1-(5-phosphoribosyl)-5-[(5-phosphoribosylamino)methylideneamino]imidazole-4-carboxamide isomerase (EC 5.3.1.16). Genes: hisA (Dpo_5c01700, S0G587)
  1-(5-phospho-beta-D-ribosyl)-5-[(5-phospho-beta-D-ribosylamino)methylideneamino]imidazole-4-carboxamide = 5-[(5-phospho-1-deoxy-D-ribulos-1-ylimino)methylamino]-1-(5-phospho-beta-D-ribosyl)imidazole-4-carboxamide [RHEA:15469]
Step 5 of 9: imidazole glycerol-phosphate synthase (EC 4.3.2.10); glutaminase (EC 3.5.1.2). Genes: hisF (Dpo_15c00460, S0FRY2)
  5-[(5-phospho-1-deoxy-D-ribulos-1-ylimino)methylamino]-1-(5-phospho-beta-D-ribosyl)imidazole-4-carboxamide + L-glutamine = D-erythro-1-(imidazol-4-yl)glycerol 3-phosphate + 5-amino-1-(5-phospho-beta-D-ribosyl)imidazole-4-carboxamide + L-glutamate + H(+) [RHEA:24793]
  L-glutamine + H2O = L-glutamate + NH4(+) [RHEA:15889]
Step 6 of 9: imidazoleglycerol-phosphate dehydratase (EC 4.2.1.19). Genes: hisB (Dpo_5c01690, S0FX07)
  D-erythro-1-(imidazol-4-yl)glycerol 3-phosphate = 3-(imidazol-4-yl)-2-oxopropyl phosphate + H2O [RHEA:11040]
Step 7 of 9: histidinol-phosphate transaminase (EC 2.6.1.9). Genes: hisC (Dpo_2c02510, S0FZJ6), hisC (Dpo_1c06680, S0G7W0)
  L-histidinol phosphate + 2-oxoglutarate = 3-(imidazol-4-yl)-2-oxopropyl phosphate + L-glutamate [RHEA:23744]
Step 8 of 9: histidinol-phosphatase (EC 3.1.3.15). Genes: hisN (Dpo_4c02460, S0G2N4)
  L-histidinol phosphate + H2O = L-histidinol + phosphate [RHEA:14465]
Step 9 of 9: histidinol dehydrogenase (EC 1.1.1.23). Genes: hisD2 (Dpo_6c02140, S0FWA8)
  L-histidinol + 2 NAD(+) + H2O = L-histidine + 2 NADH + 3 H(+) [RHEA:20641]

Pathway: L-histidine biosynthesis (amino-acid biosynthesis) in Desulfotignum phosphitoxidans DSM 13687.
